Penicillin and cephalosporin biosynthesis in Tsukamurella asaccharolytica
Subsystem of 2592067.3 (emmamglass/ProbioticsAndWomensHealth), a genome-scale metabolic model of Tsukamurella asaccharolytica. It holds 4 reactions and 4 genes.
The model file names no subsystems; reactions are grouped by the subsystem or pathway that their identifiers have in BiGG, VMH, KEGG or MetaCyc, so a group may be only a fragment of its pathway.
Gene identifiers with a prefix, such as sct:SCAT_5684, appear to be sequence matches in KEGG and can belong to other species.

1. N-(5-Amino-5-Carboxypentanoyl)-L-Cysteinyl-D-Valine Synthase, EC 6.3.2.26
   H2O + 3 ATP + L-Cysteine + L-Valine + L-2-Aminoadipate → ACV + 3 PPi + 3 AMP + 6 H+  (cytosol)
   Genes: sct:SCAT_5684

2. cephalosporin C:oxygen oxidoreductase (deaminating), EC 1.4.3.3
   Cephalosporin C + H2O + O2 → 7-(5-Carboxyl-5-oxopentanyl)aminocephalosporinate + NH3 + H2O2  (cytosol)
   Genes: tsm:ASU32_19995

3. Cephalosporin-C acetylhdrolase, EC 3.1.1.41
   Cephalosporin C + H2O ⇌ Deacetylcephalosporin C + Acetate + H+  (cytosol)
   Genes: pbv:AR543_20345

4. Penicillin amidohydrolase, EC 3.5.1.11
   Penam + H2O ⇌ 6-Aminopenicillanate + Carboxylic acid  (cytosol)
   Genes: psuu:Psuf_084930